Organism: Photobacterium proteolyticum. Proteins placed by automatic annotation (unreviewed entries).

Sub-pathway: XMP from IMP
Step 1 of 1: IMP dehydrogenase (EC 1.1.1.205). Genes: guaB (BIT28_18020, A0A1Q9GMM9)
  IMP + NAD(+) + H2O = XMP + NADH + H(+) [RHEA:11708]

Pathway: XMP biosynthesis via de novo pathway (purine metabolism) in Photobacterium proteolyticum.
